7-cyano-7-deazaguanine biosynthesis in Streptomyces puniciscabiei

Class: Purine metabolism. Proteins placed by automatic annotation (unreviewed entries).

Member: 6-carboxytetrahydropterin synthase (EC 4.1.2.50). Genes: FB563_7539 (A0A542T0K8)
  7,8-dihydroneopterin 3'-triphosphate + H2O = 6-carboxy-5,6,7,8-tetrahydropterin + triphosphate + acetaldehyde + 2 H(+) [RHEA:27966]
